Serine biosynthesis in Trichocoleus desertorum NBK24

Genome GCF_030409055.1 (Cyanobacteriota); 3 of 4 orthologous groups present.

- SerA, Phosphoglycerate dehydrogenase (COG0111; EC 1.1.1.95): PH595_RS24875 (WP_290225231.1, 526 aa)
  (2R)-3-phosphoglycerate + NAD(+) = 3-phosphooxypyruvate + NADH + H(+)
- SerC, Phosphoserine aminotransferase (COG1932; EC 2.6.1.52): PH595_RS01860 (WP_290225990.1, 391 aa)
  (1) O-phospho-L-serine + 2-oxoglutarate = 3-phosphooxypyruvate + L-glutamate. (2) 4-(phosphooxy)-L-threonine + 2-oxoglutarate = (R)-3-hydroxy-2-oxo-4-phosphooxybutanoate + L-glutamate
- GlyA, Glycine/serine hydroxymethyltransferase (COG0112; EC 2.1.2.1): PH595_RS09725 (WP_290227900.1, 427 aa)
  (6R)-5,10-methylene-5,6,7,8-tetrahydrofolate + glycine + H2O = (6S)-5,6,7,8-tetrahydrofolate + L-serine
Not found in this genome: SerB (COG0560)
